DNA replication in Dinothrombium tinctorium

Class: Genetic information processing. Proteins placed by automatic annotation (unreviewed entries).

Member: ribonucleoside-diphosphate reductase (EC 1.17.4.1). Genes: B4U79_07232 (A0A3S3NVS2)
  a 2'-deoxyribonucleoside 5'-diphosphate + [thioredoxin]-disulfide + H2O = a ribonucleoside 5'-diphosphate + [thioredoxin]-dithiol [RHEA:23252]
